Organism: Actinobacillus suis ATCC 33415, genome GCF_000739435.1 (Gammaproteobacteria); 7 of 7 orthologous groups of one pathway present.

- NqrA, Na+-transporting NADH:ubiquinone oxidoreductase, subunit NqrA (COG1726; EC 7.2.1.1): ASU1_RS06495 (WP_014991979.1, 443 aa)
- NqrB, Na+-transporting NADH:ubiquinone oxidoreductase, subunit NqrB (COG1805; EC 7.2.1.1): ASU1_RS06490 (WP_014991978.1, 410 aa)
- NqrC, Na+-transporting NADH:ubiquinone oxidoreductase, subunit NqrC (COG2869; EC 7.2.1.1): ASU1_RS06485 (WP_014991977.1, 257 aa)
- NqrD, Na+-transporting NADH:ubiquinone oxidoreductase, subunit NqrD (COG1347; EC 7.2.1.1): ASU1_RS06480 (WP_005624087.1, 207 aa)
- NqrE, Na+-transporting NADH:ubiquinone oxidoreductase, subunit NqrE (COG2209; EC 7.2.1.1): ASU1_RS06475 (WP_005624085.1, 198 aa)
- NqrF, Na+-transporting NADH:ubiquinone oxidoreductase, subunit NqrF (COG2871; EC 7.2.1.1): ASU1_RS06470 (WP_014991976.1, 409 aa), ASU1_RS10130 (WP_015674277.1, 339 aa)
- NqrM, Na+-NQR maturation protein NqrM (COG2991): ASU1_RS06460 (WP_005595875.1, 81 aa)

Pathway or system: Na+-translocating NADH dehydrogenase.
